Organism: Physcomitrium patens
Source: MapMan bin assignment (MapMan store resource 542)

Genes assigned to this bin (7):
pp3c16_6830v3.1, pp3c2_24980v3.1, pp3c10_9060v3.1, pp3c5_16670v3.1, pp3c25_660v3.1, pp3c1_12290v3.1, pp3c1_12170v3.1

MapMan bin: Chromatin organisation > nucleosome remodeling > SWI/SNF chromatin remodeling complexes > core modules > component SWI3
Identifier: 12.4.1.1.2
Parent bin: Chromatin organisation > nucleosome remodeling > SWI/SNF chromatin remodeling complexes > core modules
